Biotin biosynthesis in Amphritea atlantica JCM 14776

Genome GCF_024347255.1 (Gammaproteobacteria); 7 of 8 orthologous groups present.

- UbiE, Ubiquinone/menaquinone biosynthesis C-methylase UbiE/MenG (COG2226): OCU43_RS01510 (WP_091354885.1, 253 aa), OCU43_RS04110 (WP_091360014.1, 213 aa), OCU43_RS08730 (WP_091353545.1, 274 aa), OCU43_RS09420 (WP_175483516.1, 272 aa), OCU43_RS10005 (WP_091358281.1, 261 aa), OCU43_RS14910 (WP_091356586.1, 228 aa), OCU43_RS18520 (WP_091357800.1, 261 aa), OCU43_RS19205 (WP_091361094.1, 278 aa), OCU43_RS21270 (WP_091360359.1, 196 aa)
- CypX, Cytochrome P450 (COG2124; EC 1.14.14.46): OCU43_RS02900 (WP_091360518.1, 467 aa), OCU43_RS11735 (WP_091358663.1, 386 aa)
  a C2-C8-saturated long-chain fatty acyl-[ACP] + 2 reduced [flavodoxin] + 3 O2 = 6-carboxyhexanoyl-[ACP] + a fatty aldehyde + 2 oxidized [flavodoxin] + 3 H2O + 3 H(+)
- BioF, 7-keto-8-aminopelargonate synthetase (COG0156; EC 2.3.1.47): OCU43_RS02890 (WP_091360522.1, 440 aa), OCU43_RS18530 (WP_091357806.1, 389 aa)
  6-carboxyhexanoyl-[ACP] + L-alanine + H(+) = (8S)-8-amino-7-oxononanoate + holo-[ACP] + CO2
- BioA, Adenosylmethionine-8-amino-7-oxononanoate aminotransferase (COG0161; EC 2.6.1.62): OCU43_RS07185 (WP_091352811.1, 439 aa), OCU43_RS07550 (WP_091352987.1, 459 aa), OCU43_RS07670 (WP_091353049.1, 445 aa), OCU43_RS07745 (WP_091353086.1, 450 aa), OCU43_RS13345 (WP_091356036.1, 446 aa), OCU43_RS17145 (WP_091359230.1, 449 aa), OCU43_RS18560 (WP_091357825.1, 430 aa)
  (8S)-8-amino-7-oxononanoate + S-adenosyl-L-methionine = S-adenosyl-4-methylsulfanyl-2-oxobutanoate + (7R,8S)-7,8-diammoniononanoate
- BioD, Dethiobiotin synthetase (COG0132; EC 6.3.3.3): OCU43_RS18515 (WP_091357796.1, 230 aa)
  (7R,8S)-7,8-diammoniononanoate + CO2 + ATP = (4R,5S)-dethiobiotin + ADP + phosphate + 3 H(+)
- BioB, Biotin synthase (COG0502; EC 2.8.1.6): OCU43_RS18535 (WP_091357810.1, 348 aa)
  (4R,5S)-dethiobiotin + (sulfur carrier)-SH + 2 reduced [2Fe-2S]-[ferredoxin] + 2 S-adenosyl-L-methionine = (sulfur carrier)-H + biotin + 2 5'-deoxyadenosine + 2 L-methionine + 2 oxidized [2Fe-2S]-[ferredoxin]
- BirA2, Biotin-protein ligase (COG0340; EC 6.3.4.15): OCU43_RS20925 (WP_091360475.1, 321 aa)
  biotin + L-lysyl-[protein] + ATP = N(6)-biotinyl-L-lysyl-[protein] + AMP + diphosphate + H(+)
Not found in this genome: BioW (COG1424)
